Pathway: Amino sugar and nucleotide sugar metabolism - Alcaligenes faecalis ZD02
KEGG pathway afa00520
Organism: Alcaligenes faecalis ZD02 (Prokaryotes > Bacteria > Betaproteobacteria > Alcaligenes)
Derived from the reference map by orthology, which does not show that the pathway is active here.
Class: Metabolism > Glycan biosynthesis and metabolism

UDP-MurNAc biosynthesis, Fru-6P => UDP-MurNAc (module M00995, complete in this genome):
(1) D-Fructose 6-phosphate => D-Glucosamine 6-phosphate. L-Glutamine + D-Fructose 6-phosphate <=> L-Glutamate + D-Glucosamine 6-phosphate (R00768, EC 2.6.1.16). Catalysed by glutamine---fructose-6-phosphate transaminase (isomerizing): UZ73_11770.
(2) D-Glucosamine 6-phosphate <=> alpha-D-Glucosamine 1-phosphate. alpha-D-Glucosamine 1-phosphate <=> D-Glucosamine 6-phosphate (R02060, EC 5.4.2.10). Catalysed by phosphoglucosamine mutase: glmM (UZ73_06170).
(3) alpha-D-Glucosamine 1-phosphate => N-Acetyl-alpha-D-glucosamine 1-phosphate. Acetyl-CoA + alpha-D-Glucosamine 1-phosphate <=> CoA + N-Acetyl-alpha-D-glucosamine 1-phosphate (R05332, EC 2.3.1.157). Catalysed by bifunctional UDP-N-acetylglucosamine pyrophosphorylase / glucosamine-1-phosphate N-acetyltransferase: glmU (UZ73_11755).
(4) N-Acetyl-alpha-D-glucosamine 1-phosphate => UDP-N-acetyl-alpha-D-glucosamine. UTP + N-Acetyl-alpha-D-glucosamine 1-phosphate <=> Diphosphate + UDP-N-acetyl-alpha-D-glucosamine (R00416, EC 2.7.7.23). Catalysed by bifunctional UDP-N-acetylglucosamine pyrophosphorylase / glucosamine-1-phosphate N-acetyltransferase: glmU.
(5) UDP-N-acetyl-alpha-D-glucosamine => UDP-N-acetyl-3-(1-carboxyvinyl)-D-glucosamine. Phosphoenolpyruvate + UDP-N-acetyl-alpha-D-glucosamine <=> UDP-N-acetyl-3-(1-carboxyvinyl)-D-glucosamine + Orthophosphate (R00660, EC 2.5.1.7). Catalysed by UDP-N-acetylglucosamine 1-carboxyvinyltransferase: UZ73_12140.
(6) UDP-N-acetyl-3-(1-carboxyvinyl)-D-glucosamine => UDP-N-acetylmuramate. UDP-N-acetylmuramate + NAD+ <=> UDP-N-acetyl-3-(1-carboxyvinyl)-D-glucosamine + NADH + H+ (R03191, EC 1.3.1.98). Catalysed by UDP-N-acetylmuramate dehydrogenase: UZ73_04040. Alternatively: UDP-N-acetylmuramate + NADP+ <=> UDP-N-acetyl-3-(1-carboxyvinyl)-D-glucosamine + NADPH + H+ (R03192, EC 1.3.1.98). Catalysed by UDP-N-acetylmuramate dehydrogenase: UZ73_04040.

UDP-MurNAc biosynthesis, anhMurNAc => UDP-MurNAc (module M00996, complete in this genome):
(1) 1,6-Anhydro-N-acetyl-beta-muramate => N-Acetylmuramic acid 6-phosphate. ATP + 1,6-Anhydro-N-acetyl-beta-muramate + H2O <=> ADP + N-Acetylmuramic acid 6-phosphate (R12755, EC 2.7.1.170). Catalysed by anhydro-N-acetylmuramic acid kinase: UZ73_13940.
(2) N-Acetylmuramic acid 6-phosphate => N-Acetylmuramate. N-Acetylmuramic acid 6-phosphate + H2O <=> N-Acetylmuramate + Orthophosphate (R11785, EC 3.1.3.105). Catalysed by N-acetyl-D-muramate 6-phosphate phosphatase: UZ73_02420.
(3) N-Acetylmuramate => N-Acetylmuramic acid alpha-1-phosphate. N-Acetylmuramate + ATP <=> N-Acetylmuramic acid alpha-1-phosphate + ADP (R11024, EC 2.7.1.221). Catalysed by N-acetylmuramate 1-kinase: UZ73_06565.
(4) N-Acetylmuramic acid alpha-1-phosphate => UDP-N-acetylmuramate. N-Acetylmuramic acid alpha-1-phosphate + UTP <=> UDP-N-acetylmuramate + Diphosphate (R11025, EC 2.7.7.99). Catalysed by N-acetyl-alpha-D-muramate 1-phosphate uridylyltransferase: UZ73_06570.

UDP-Glc biosynthesis, Glc => UDP-Glc (module M00549, partly present):
(1) alpha-D-Glucose => alpha-D-Glucose 6-phosphate. Reaction R01786 or R02189. No gene is listed for this step.
(2) alpha-D-Glucose 6-phosphate <=> D-Glucose 1-phosphate. D-Glucose 1-phosphate <=> alpha-D-Glucose 6-phosphate (R00959, EC 5.4.2.2). Catalysed by phosphomannomutase / phosphoglucomutase: UZ73_07745.
(3) D-Glucose 1-phosphate <=> UDP-glucose. UTP + D-Glucose 1-phosphate <=> Diphosphate + UDP-glucose (R00289, EC 2.7.7.9). Catalysed by UTP--glucose-1-phosphate uridylyltransferase: UZ73_09435.

Further reactions:
- D-Mannose 6-phosphate <=> D-Mannose 1-phosphate (R01818, EC 5.4.2.8). Catalysed by phosphomannomutase / phosphoglucomutase: UZ73_07745.
- UDP-glucose <=> UDP-alpha-D-galactose (R00291, EC 5.1.3.2). Catalysed by UDP-glucose 4-epimerase: UZ73_12955.
- D-Glucosamine 6-phosphate => D-Fructose 6-phosphate. D-Glucosamine 6-phosphate + H2O <=> D-Fructose 6-phosphate + Ammonia (R00765, EC 3.5.99.6). Catalysed by glucosamine-6-phosphate deaminase: UZ73_05910.
- UDP-N-acetyl-alpha-D-glucosamine <=> UDP-N-acetyl-D-galactosamine (R00418, EC 5.1.3.7). Catalysed by UDP-N-acetylglucosamine/UDP-N-acetyl-alpha-D-glucosaminouronate 4-epimerase: UZ73_07770.
- UDP-N-acetyl-alpha-D-glucosamine <=> UDP-N-acetyl-D-mannosamine (R00420, EC 5.1.3.14). Catalysed by UDP-N-acetylglucosamine 2-epimerase (non-hydrolysing): UZ73_12370.
- N-Acetyl-D-glucosamine => N-Acetyl-alpha-D-glucosamine 1-phosphate. N-Acetyl-D-glucosamine + ATP <=> N-Acetyl-alpha-D-glucosamine 1-phosphate + ADP (R08968, EC 2.7.1.162, 2.7.1.-). Catalysed by N-acetylmuramate 1-kinase: UZ73_06565.
- Chitobiose => N-Acetyl-D-glucosamine. Chitobiose + H2O <=> 2 N-Acetyl-D-glucosamine (R00022, EC 3.2.1.52). Catalysed by beta-N-acetylhexosaminidase: UZ73_02215.
- alpha-D-Glucose 6-phosphate <=> beta-D-Fructose 6-phosphate (R02740, EC 5.3.1.9). Catalysed by glucose-6-phosphate isomerase: UZ73_12415.
- alpha-D-Glucose 6-phosphate <=> D-Fructose 6-phosphate (R13199, EC 5.3.1.9). Catalysed by glucose-6-phosphate isomerase: UZ73_12415.
- D-Glucose 1-phosphate => dTDP-glucose. dTTP + D-Glucose 1-phosphate <=> Diphosphate + dTDP-glucose (R02328, EC 2.7.7.24). Catalysed by glucose-1-phosphate thymidylyltransferase: UZ73_12885.
- D-Mannose => D-Mannose 6-phosphate. Protein N(pi)-phospho-L-histidine + D-Mannose <=> Protein histidine + D-Mannose 6-phosphate (R02630, EC 2.7.1.191). Catalysed by mannose PTS system EIIA component: UZ73_17995.

Modules complete in this genome:
- UDP-GlcNAc biosynthesis, prokaryotes, Fru-6P => UDP-GlcNAc (M00909)
- UDP-MurNAc biosynthesis, Fru-6P => UDP-MurNAc (M00995)
- UDP-MurNAc biosynthesis, anhMurNAc => UDP-MurNAc (M00996)
